# Novobiocin biosynthesis - Natrinema sp. J7-2
KEGG pathway nat00401
Organism: Natrinema sp. J7-2 (Prokaryotes > Archaea > Methanobacteriota > Natrinema)
The steps and any description are KEGG's general ones. This genome's genes are matched to them by orthology.
Only part of this genome's gene assignments is listed here.
Class: Metabolism > Biosynthesis of other secondary metabolites

## Reactions
- L-Tyrosine <=> 3-(4-Hydroxyphenyl)pyruvate. L-Tyrosine + 2-Oxoglutarate <=> 3-(4-Hydroxyphenyl)pyruvate + L-Glutamate (R00734, EC 2.6.1.1, 2.6.1.9). Catalysed by aspartate aminotransferase: NJ7G_1211, NJ7G_1312, NJ7G_3742; histidinol-phosphate aminotransferase: NJ7G_0770.
- Prephenate => 3-(4-Hydroxyphenyl)pyruvate. Prephenate + NAD+ <=> 3-(4-Hydroxyphenyl)pyruvate + CO2 + NADH + H+ (R01728, EC 1.3.1.12). Catalysed by prephenate dehydrogenase: NJ7G_3764.
